Pathway: Phenylalanine, tyrosine and tryptophan biosynthesis - Sphingobium chlorophenolicum
KEGG pathway sch00400
Organism: Sphingobium chlorophenolicum (Prokaryotes > Bacteria > Alphaproteobacteria > Sphingobium)
Derived from the reference map by orthology, which does not show that the pathway is active here.
Class: Metabolism > Amino acid metabolism

## Shikimate pathway, phosphoenolpyruvate + erythrose-4P => chorismate (module M00022, complete in this genome)
Step 1: Phosphoenolpyruvate + D-Erythrose 4-phosphate => 2-Dehydro-3-deoxy-D-arabino-heptonate 7-phosphate. Phosphoenolpyruvate + D-Erythrose 4-phosphate + H2O <=> 2-Dehydro-3-deoxy-D-arabino-heptonate 7-phosphate + Orthophosphate (R01826, EC 2.5.1.54). Catalysed by 3-deoxy-7-phosphoheptulonate synthase: Sphch_1688.
Step 2: 2-Dehydro-3-deoxy-D-arabino-heptonate 7-phosphate => 3-Dehydroquinate. 2-Dehydro-3-deoxy-D-arabino-heptonate 7-phosphate <=> 3-Dehydroquinate + Orthophosphate (R03083, EC 4.2.3.4). Catalysed by 3-dehydroquinate synthase: Sphch_1326.
Step 3: 3-Dehydroquinate <=> 3-Dehydroshikimate. 3-Dehydroquinate <=> 3-Dehydroshikimate + H2O (R03084, EC 4.2.1.10). Catalysed by 3-dehydroquinate dehydratase II: Sphch_1677.
Step 4: 3-Dehydroshikimate <=> Shikimate. Shikimate + NADP+ <=> 3-Dehydroshikimate + NADPH + H+ (R02413, EC 1.1.1.25). Catalysed by shikimate dehydrogenase: Sphch_2226.
Step 5: Shikimate => Shikimate 3-phosphate. ATP + Shikimate <=> ADP + Shikimate 3-phosphate (R02412, EC 2.7.1.71). Catalysed by shikimate kinase: Sphch_1325.
Step 6: Shikimate 3-phosphate <=> 5-O-(1-Carboxyvinyl)-3-phosphoshikimate. Phosphoenolpyruvate + Shikimate 3-phosphate <=> Orthophosphate + 5-O-(1-Carboxyvinyl)-3-phosphoshikimate (R03460, EC 2.5.1.19). Catalysed by 3-phosphoshikimate 1-carboxyvinyltransferase: Sphch_0652.
Step 7: 5-O-(1-Carboxyvinyl)-3-phosphoshikimate => Chorismate. 5-O-(1-Carboxyvinyl)-3-phosphoshikimate <=> Chorismate + Orthophosphate (R01714, EC 4.2.3.5). Catalysed by chorismate synthase: Sphch_1954.

## Tryptophan biosynthesis, chorismate => tryptophan (module M00023, complete in this genome)
Step 1: Chorismate => Anthranilate. Chorismate + Ammonia <=> Anthranilate + Pyruvate + H2O (R00985, EC 4.1.3.27). Catalysed by anthranilate synthase component I: Sphch_1263; anthranilate synthase component II: Sphch_1737. Alternatively: Chorismate + L-Glutamine <=> Anthranilate + Pyruvate + L-Glutamate (R00986, EC 4.1.3.27). Catalysed by anthranilate synthase component I: Sphch_1263; anthranilate synthase component II: Sphch_1737.
Step 2: Anthranilate <=> N-(5-Phospho-D-ribosyl)anthranilate. N-(5-Phospho-D-ribosyl)anthranilate + Diphosphate <=> Anthranilate + 5-Phospho-alpha-D-ribose 1-diphosphate (R01073, EC 2.4.2.18). Catalysed by anthranilate phosphoribosyltransferase: Sphch_1738.
Step 3: N-(5-Phospho-D-ribosyl)anthranilate <=> 1-(2-Carboxyphenylamino)-1-deoxy-D-ribulose 5-phosphate (R03509, EC 5.3.1.24). Catalysed by phosphoribosylanthranilate isomerase: Sphch_0668.
Step 4: 1-(2-Carboxyphenylamino)-1-deoxy-D-ribulose 5-phosphate <=> Indoleglycerol phosphate. 1-(2-Carboxyphenylamino)-1-deoxy-D-ribulose 5-phosphate <=> Indoleglycerol phosphate + CO2 + H2O (R03508, EC 4.1.1.48). Catalysed by indole-3-glycerol phosphate synthase: Sphch_1739.
Step 5: Indoleglycerol phosphate <=> L-Tryptophan. L-Serine + Indoleglycerol phosphate <=> L-Tryptophan + D-Glyceraldehyde 3-phosphate + H2O (R02722, EC 4.2.1.20). Catalysed by tryptophan synthase alpha chain: Sphch_0666; tryptophan synthase beta chain: Sphch_0667.

## Phenylalanine biosynthesis, chorismate => phenylpyruvate => phenylalanine (module M00024, partly present)
Step 1: Chorismate <=> Prephenate (R01715, EC 5.4.99.5). Catalysed by chorismate mutase: Sphch_1398.
Step 2: Prephenate => Phenylpyruvate. Prephenate <=> Phenylpyruvate + H2O + CO2 (R01373, EC 4.2.1.51). Catalysed by prephenate dehydratase: Sphch_2836.
Step 3: Phenylpyruvate <=> L-Phenylalanine. L-Phenylalanine + 2-Oxoglutarate <=> Phenylpyruvate + L-Glutamate (R00694, EC 2.6.1.1, 2.6.1.9). Catalysed by aspartate aminotransferase: Sphch_1556; histidinol-phosphate aminotransferase: Sphch_1603, Sphch_1604, Sphch_2349.

## Further reactions
  Prephenate <=> 3-(4-Hydroxyphenyl)pyruvate. Prephenate + NAD+ <=> 3-(4-Hydroxyphenyl)pyruvate + CO2 + NADH + H+ (R01728, EC 1.3.1.12). Catalysed by cyclohexadieny/prephenate dehydrogenase: Sphch_2350.
  3-(4-Hydroxyphenyl)pyruvate <=> L-Tyrosine. L-Tyrosine + 2-Oxoglutarate <=> 3-(4-Hydroxyphenyl)pyruvate + L-Glutamate (R00734, EC 2.6.1.1, 2.6.1.9). Catalysed by aspartate aminotransferase: Sphch_1556; histidinol-phosphate aminotransferase: Sphch_1603, Sphch_1604, Sphch_2349.
  L-Arogenate => L-Tyrosine. L-Arogenate + NAD+ <=> L-Tyrosine + CO2 + NADH + H+ (R00732, EC 1.3.1.43). Catalysed by cyclohexadieny/prephenate dehydrogenase: Sphch_2350.
  L-Arogenate => L-Phenylalanine. L-Arogenate <=> L-Phenylalanine + H2O + CO2 (R00691, EC 4.2.1.51). Catalysed by prephenate dehydratase: Sphch_2836.
  Shikimate <=> 3-Dehydroshikimate. Shikimate + PQQ <=> 3-Dehydroshikimate + PQQH2 (R02415, EC 1.1.5.8). Catalysed by quinate dehydrogenase (quinone): Sphch_3281.
  Indoleglycerol phosphate <=> Indole. Indoleglycerol phosphate <=> Indole + D-Glyceraldehyde 3-phosphate (R02340, EC 4.2.1.20). Catalysed by tryptophan synthase alpha chain: Sphch_0666; tryptophan synthase beta chain: Sphch_0667.
  Indole => L-Tryptophan. L-Serine + Indole <=> L-Tryptophan + H2O (R00674, EC 4.2.1.20). Catalysed by tryptophan synthase alpha chain: Sphch_0666; tryptophan synthase beta chain: Sphch_0667.
  L-Phenylalanine => L-Tyrosine. Tetrahydrobiopterin + L-Phenylalanine + Oxygen <=> Dihydrobiopterin + L-Tyrosine + H2O (R01795, EC 1.14.16.1). Catalysed by phenylalanine-4-hydroxylase: Sphch_3216.
  Quinate <=> 3-Dehydroquinate. Quinate + PQQ <=> PQQH2 + 3-Dehydroquinate (R01873, EC 1.1.5.8). Catalysed by quinate dehydrogenase (quinone): Sphch_3281.

## Modules complete in this genome
  Shikimate pathway, phosphoenolpyruvate + erythrose-4P => chorismate (M00022)
  Tryptophan biosynthesis, chorismate => tryptophan (M00023)
